Organism: Mycolicibacterium diernhoferi. Proteins placed by automatic annotation (unreviewed entries).

Sub-pathway: 5-phospho-alpha-D-ribose 1-diphosphate from D-ribose 5-phosphate (route I)
Step 1 of 1: ribose-phosphate diphosphokinase (EC 2.7.6.1). Genes: prs (CRI78_17705, A0A1Q4H6B3)
  D-ribose 5-phosphate + ATP = 5-phospho-alpha-D-ribose 1-diphosphate + AMP + H(+) [RHEA:15609]

Pathway: 5-phospho-alpha-D-ribose 1-diphosphate biosynthesis (metabolic intermediate biosynthesis) in Mycolicibacterium diernhoferi.
